Solute transport > carrier-mediated transport > CDF superfamily > CDF family > metal cation transporter
Oryza brachyantha, MapMan bin assignment (PLAZA 5.0)

Identifier: 24.2.9.2.4
Parent bin: Solute transport > carrier-mediated transport > CDF superfamily > CDF family

Genes assigned to this bin (1):
- OB04G15300
